# External stimuli response > symbiont > symbiosis signalling pathway > NSP1-NSP2 nodulation initiation complex > component NSP1

Organism: Capsicum annuum
Source: MapMan bin assignment (PLAZA 5.0)

Genes assigned to this bin (4):
- CAN.G1080.2
- CAN.G1080.3
- CAN.G1455.5
- CAN.G668.46

Identifier: 26.10.1.6.1
Parent bin: External stimuli response > symbiont > symbiosis signalling pathway > NSP1-NSP2 nodulation initiation complex
